Organism: Salmonella enterica subsp. enterica serovar Typhimurium str. LT2. Proteins placed by automatic annotation (unreviewed entries).

Member: 6-carboxytetrahydropterin synthase (EC 4.1.2.50). Genes: ptpS (STM2949, Q7CPW5)
  7,8-dihydroneopterin 3'-triphosphate + H2O = 6-carboxy-5,6,7,8-tetrahydropterin + triphosphate + acetaldehyde + 2 H(+) [RHEA:27966]
Member: 7-carboxy-7-deazaguanine synthase (EC 4.3.99.3). Genes: ygcF (STM2951, Q7CPW4)
  6-carboxy-5,6,7,8-tetrahydropterin + H(+) = 7-carboxy-7-carbaguanine + NH4(+) [RHEA:27974]

Pathway: 7-cyano-7-deazaguanine biosynthesis (purine metabolism) in Salmonella enterica subsp. enterica serovar Typhimurium str. LT2.
